Phytoene biosynthesis in Tilletia indica

Class: Carotenoid biosynthesis. Proteins placed by automatic annotation (unreviewed entries).

Sub-pathway: all-trans-phytoene from geranylgeranyl diphosphate
Step 1 of 1: 15-cis-phytoene synthase (EC 2.5.1.32); lycopene beta-cyclase (EC 5.5.1.19). Genes: A4X13_0g5444 (A0A177TRX6)
  2 (2E,6E,10E)-geranylgeranyl diphosphate = 15-cis-phytoene + 2 diphosphate [RHEA:34475]
  gamma-carotene = all-trans-beta-carotene [RHEA:32239]
  all-trans-lycopene = gamma-carotene [RHEA:32219]
